Organism: Romboutsia lituseburensis DSM 797. Proteins placed by automatic annotation (unreviewed entries).

Member: cysteine desulfurase (EC 2.8.1.7). Genes: iscS (SAMN04515677_10518, A0A1G9Q3X0)
  (sulfur carrier)-H + L-cysteine = (sulfur carrier)-SH + L-alanine [RHEA:43892]

Pathway: iron-sulfur cluster biosynthesis (cofactor biosynthesis) in Romboutsia lituseburensis DSM 797.
